# Cell cycle organisation > cytokinesis > preprophase microtubule organization > mitosis division plane protein (TAN1)

Organism: Lonicera japonica
Source: MapMan bin assignment (PLAZA 5.0)

Genes assigned to this bin (1):
- Lj5A533T17

Identifier: 13.4.1.3
Parent bin: Cell cycle organisation > cytokinesis > preprophase microtubule organization
